Pathway: Porphyrin metabolism - Lawsonella clevelandensis
KEGG pathway cbq00860
Organism: Lawsonella clevelandensis (Prokaryotes > Bacteria > Actinomycetota > Lawsonella)
Projected from a reference pathway through KEGG orthologs, so not all of it need apply to this organism.
Class: Metabolism > Metabolism of cofactors and vitamins

Reactions
  Uroporphyrinogen III => Precorrin 2. 2 S-Adenosyl-L-methionine + Uroporphyrinogen III <=> 2 S-Adenosyl-L-homocysteine + Precorrin 2 (R03194, EC 2.1.1.107). Catalysed by uroporphyrin-III C-methyltransferase: AL705_01065.
  Cobyrinate => Cob(II)yrinate a,c diamide. Cobyrinate + 2 L-Glutamine + 2 ATP + 2 H2O <=> Cob(II)yrinate a,c diamide + 2 L-Glutamate + 2 ADP + 2 Orthophosphate (R05815, EC 6.3.5.11). Catalysed by cobyrinic acid a,c-diamide synthase: AL705_01070.
  Hydrogenobyrinate => Hydrogenobyrinate a,c diamide. Hydrogenobyrinate + 2 L-Glutamine + 2 ATP + 2 H2O <=> Hydrogenobyrinate a,c diamide + 2 Orthophosphate + 2 L-Glutamate + 2 ADP (R05224, EC 6.3.5.9). Catalysed by cobyrinic acid a,c-diamide synthase: AL705_01070.
  L-Glutamate => L-Glutamyl-tRNA(Glu). tRNA(Glu) + L-Glutamate + ATP <=> L-Glutamyl-tRNA(Glu) + Diphosphate + AMP (R05578, EC 6.1.1.17). Catalysed by glutamyl-tRNA synthetase: AL705_01340.
  (S)-4-Amino-5-oxopentanoate => 5-Aminolevulinate. 5-Aminolevulinate <=> (S)-4-Amino-5-oxopentanoate (R02272, EC 5.4.3.8). Catalysed by glutamate-1-semialdehyde 2,1-aminomutase: AL705_06460.
  Protoporphyrin => Heme. Protoporphyrin + Fe2+ <=> Heme + 2 H+ (R00310, EC 4.98.1.1). Catalysed by protoporphyrin/coproporphyrin ferrochelatase: AL705_01160.
  N1-(5-Phospho-alpha-D-ribosyl)-5,6-dimethylbenzimidazole => alpha-Ribazole. N1-(5-Phospho-alpha-D-ribosyl)-5,6-dimethylbenzimidazole + H2O <=> alpha-Ribazole + Orthophosphate (R04594, EC 3.1.3.73). Catalysed by alpha-ribazole phosphatase: AL705_07490.
  Adenosine-GDP-cobinamide + alpha-Ribazole => Cobamide coenzyme. Cobamide coenzyme + GMP <=> Adenosine-GDP-cobinamide + alpha-Ribazole (R05223, EC 2.7.8.26). Catalysed by adenosylcobinamide-GDP ribazoletransferase: AL705_07625.
  Coproporphyrin III => Fe-coproporphyrin III. Fe-coproporphyrin III + 2 H+ <=> Coproporphyrin III + Fe2+ (R11329, EC 4.99.1.9). Catalysed by protoporphyrin/coproporphyrin ferrochelatase: AL705_01160.
  Fe2+ => Fe3+. Oxygen + 4 Fe2+ + 4 H+ <=> 4 Fe3+ + 2 H2O (R00078, EC 1.16.3.1). Catalysed by bacterioferritin B: AL705_04890.
